Pathway: Antifolate resistance - Myotis myotis (greater mouse-eared bat)
KEGG pathway mmyo01523
Organism: Myotis myotis (greater mouse-eared bat) (Eukaryotes > Animals > Mammals > Chiroptera)
Derived from the reference map by orthology, which does not show that the pathway is active here.
Class: Human Diseases > Drug resistance: antineoplastic

Interactions and regulation (reference wiring, genes placed by orthology)
  BGC 945 inhibits TYMS/118660123 [thyA].
  Plevitrexed (INN) inhibits TYMS/118660123 [thyA].
  Talotrexin ammonium (USAN) inhibits DHFR/118656030 [DHFR]/118678162 [DHFR].
  Trimetrexate (USAN/INN) inhibits DHFR/118656030 [DHFR]/118678162 [DHFR].
  CHUK/IKBKB/IKBKG indirectly activates NFKB1/RELA.
  NFKB1/RELA induces expression of 118679652 [TNF], IL1B and IL6.

Genes
  118656030: dihydrofolate reductase-like [K00287; EC 1.5.1.3]
  DHFR (118656210): dihydrofolate reductase [K00287; EC 1.5.1.3]
  118678162: dihydrofolate reductase-like [K00287; EC 1.5.1.3]
  MTR (118678801): methionine synthase isoform X1 [K00548; EC 2.1.1.13]
  118660123: thymidylate synthase-like [K00560; EC 2.1.1.45]
  TYMS (118663486): thymidylate synthase [K00560; EC 2.1.1.45]
  SHMT1 (118649396): serine hydroxymethyltransferase, cytosolic isoform X1 [K00600; EC 2.1.2.1]
  SHMT2 (118651523): serine hydroxymethyltransferase, mitochondrial [K00600; EC 2.1.2.1]
  ATIC (118661709): bifunctional purine biosynthesis protein ATIC isoform X1 [K00602; EC 2.1.2.3, 3.5.4.10]
  GGH (118670881): gamma-glutamyl hydrolase [K01307; EC 3.4.19.9]
  FPGS (118667030): folylpolyglutamate synthase, mitochondrial isoform X1 [K01930; EC 6.3.2.17]
  NFKB1 (118671867): nuclear factor NF-kappa-B p105 subunit isoform X1 [K02580]
  118679652: tumor necrosis factor superfamily, member 2 [K03156]
  CHUK (118669852): inhibitor of nuclear factor kappa-B kinase subunit alpha isoform X1 [K04467; EC 2.7.11.10]
  IL1B (118657544): interleukin-1 beta [K04519]
  RELA (118665292): transcription factor p65 [K04735]
  IL6 (118666134): interleukin-6 [K05405]
  ABCC1 (118655867): multidrug resistance-associated protein 1 [K05665; EC 7.6.2.3]
  ABCC2 (118669865): ATP-binding cassette, subfamily C (CFTR/MRP), member 2 [K05666]
  ABCC3 (118671301): ATP-binding cassette, subfamily C (CFTR/MRP), member 3 [K05667]
  ABCC5 (118675316): ATP-binding cassette, subfamily C (CFTR/MRP), member 5 [K05668]
  ABCC4 (118650072): ATP-binding cassette, subfamily C (CFTR/MRP), member 4 [K05673]
  ABCG2 (118671289): broad substrate specificity ATP-binding cassette transporter ABCG2 isoform X1 [K05681]
  IKBKB (118650776): inhibitor of nuclear factor kappa-B kinase subunit beta isoform X1 [K07209; EC 2.7.11.10]
  IKBKG (118653690): NF-kappa-B essential modulator isoform X1 [K07210]
  GART (118677255): trifunctional purine biosynthetic protein adenosine-3 isoform X1 [K11787; EC 6.3.4.13, 2.1.2.2, 6.3.3.1]
  FOLR3 (118662811): folate receptor gamma [K13649]
  FOLR2 (118664698): folate receptor beta [K13649]
  118664699: folate receptor beta-like [K13649]
  FOLR1 (118664700): folate receptor alpha [K13649]
  SLC19A1 (118676240): solute carrier family 19 (folate transporter), member 1 [K14609]
  SLC46A1 (118671854): MFS transporter, PCFT/HCP family, solute carrier family 46 (folate transporter), member 1 [K14613]
  MTHFR (118675486): methylenetetrahydrofolate reductase isoform X1 [K25004; EC 1.5.1.53]
